Organism: Methylophaga muralis. Proteins placed by automatic annotation (unreviewed entries).

Other members. Genes: efp (A9E74_01038, A0A1E3GVC7)

Pathway: polypeptide chain elongation (protein biosynthesis) in Methylophaga muralis.
